NAD Metabolism in Methylosarcina fibrata AML C10
Subsystem of EMBL GEMs Methylosarcina fibrata AML C10, a genome-scale metabolic model of Methylosarcina fibrata AML C10. It holds 5 reactions and 4 genes.
The model file names no subsystems; reactions are grouped by the subsystem or pathway that their identifiers have in BiGG, VMH, KEGG or MetaCyc, so a group may be only a fragment of its pathway.

- ATP + Deamino-NAD+ + L-Glutamine + H2O => AMP + L-Glutamate + H+ + NAD+ + Diphosphate in the cytosol. Nicotinate-mononucleotide adenylyltransferase (EC 6.3.5.1), encoded by WP_020561635.1.
- H2O + NMN => Phosphate + N Ribosylnicotinamide C11H15N2O5 in the cytosol. Nicotinamide ribonucleotide phosphohydrolase (EC 3.1.3.5), encoded by WP_020561633.1 or WP_020562649.1 or WP_020562900.1.
- Phosphate + N Ribosylnicotinamide C11H15N2O5 <=> H+ + Nicotinamide + Alpha-D-Ribose 1-phosphate in the cytosol. Purine nucleoside phosphorylase (EC 2.4.2.1), no gene assigned.
- ATP + Nicotinate D-ribonucleoside => ADP + H+ + Nicotinate D-ribonucleotide in the cytosol. Nicotinate D-ribonucleotide synthase (ATP) (EC 2.7.1.173), encoded by WP_020561633.1 or WP_020562649.1 or WP_020562900.1.
- H2O + Nicotinate D-ribonucleotide => Phosphate + Nicotinate D-ribonucleoside in the cytosol. 5'-nucleotidase (EC 3.1.3.5), no gene assigned.